A KEGG organism pathway
Organism: Sporosarcina trichiuri (Prokaryotes > Bacteria > Bacilli > Sporosarcina)
The steps and any description are KEGG's general ones. This genome's genes are matched to them by orthology.
Only part of this genome's gene assignments is listed here.

[Interactions and regulation (reference wiring, genes placed by orthology)]
beta-Lactam antibiotics inhibits QWT68_07920 [acrB] and QWT68_13935 [abcA].
beta-Lactam antibiotics indirectly activates QWT68_05045 [oppA] group (QWT68_05045 [oppA], QWT68_05040 [oppB], QWT68_05035 [oppC], QWT68_05030 [oppD], QWT68_05025 [oppF]).

[Genes]
QWT68_05025: ABC transporter ATP-binding protein [K10823]
QWT68_05045: peptide ABC transporter substrate-binding protein [K15580]
QWT68_05040: ABC transporter permease [K15581]
QWT68_05035: ABC transporter permease [K15582]
QWT68_05030: ABC transporter ATP-binding protein [K15583]
QWT68_13935: ABC transporter ATP-binding protein [K18104; EC 7.6.2.2]
QWT68_07920: efflux RND transporter permease subunit [K18138]

The pathway described above: beta-Lactam resistance - Sporosarcina trichiuri
KEGG pathway strb01501
Class: Human Diseases > Drug resistance: antimicrobial
